# Terpenoid backbone biosynthesis - Shewanella benthica
KEGG pathway sbk00900
Organism: Shewanella benthica (Prokaryotes > Bacteria > other Gammaproteobacteria > Shewanella)
The steps and any description are KEGG's general ones. This genome's genes are matched to them by orthology.
Class: Metabolism > Metabolism of terpenoids and polyketides

[C5 isoprenoid biosynthesis, non-mevalonate pathway (module M00096, partly present)]
1) D-Glyceraldehyde 3-phosphate + Pyruvate <=> 1-Deoxy-D-xylulose 5-phosphate. Pyruvate + D-Glyceraldehyde 3-phosphate <=> 1-Deoxy-D-xylulose 5-phosphate + CO2 (R05636, EC 2.2.1.7). Catalysed by 1-deoxy-D-xylulose-5-phosphate synthase: dxs (SHEWBE_1831).
2) 1-Deoxy-D-xylulose 5-phosphate => 2-C-Methyl-D-erythritol 4-phosphate. 2-C-Methyl-D-erythritol 4-phosphate + NADP+ <=> 1-Deoxy-D-xylulose 5-phosphate + NADPH + H+ (R05688, EC 1.1.1.267). Catalysed by 1-deoxy-D-xylulose-5-phosphate reductoisomerase: dxr (SHEWBE_1935).
3) 2-C-Methyl-D-erythritol 4-phosphate => 4-(Cytidine 5'-diphospho)-2-C-methyl-D-erythritol. 2-C-Methyl-D-erythritol 4-phosphate + CTP <=> 4-(Cytidine 5'-diphospho)-2-C-methyl-D-erythritol + Diphosphate (R05633, EC 2.7.7.60). Catalysed by 2-C-methyl-D-erythritol 4-phosphate cytidylyltransferase: ispD (SHEWBE_3837).
4) 4-(Cytidine 5'-diphospho)-2-C-methyl-D-erythritol => 2-Phospho-4-(cytidine 5'-diphospho)-2-C-methyl-D-erythritol. 4-(Cytidine 5'-diphospho)-2-C-methyl-D-erythritol + ATP <=> 2-Phospho-4-(cytidine 5'-diphospho)-2-C-methyl-D-erythritol + ADP (R05634, EC 2.7.1.148). Catalysed by 4-diphosphocytidyl-2-C-methyl-D-erythritol kinase: ispE (SHEWBE_4010).
5) 2-Phospho-4-(cytidine 5'-diphospho)-2-C-methyl-D-erythritol => 2-C-Methyl-D-erythritol 2,4-cyclodiphosphate. 2-Phospho-4-(cytidine 5'-diphospho)-2-C-methyl-D-erythritol <=> 2-C-Methyl-D-erythritol 2,4-cyclodiphosphate + CMP (R05637, EC 4.6.1.12). Catalysed by 2-C-methyl-D-erythritol 2,4-cyclodiphosphate synthase: ispF (SHEWBE_3836).
6) 2-C-Methyl-D-erythritol 2,4-cyclodiphosphate => 1-Hydroxy-2-methyl-2-butenyl 4-diphosphate. 2-C-Methyl-D-erythritol 2,4-cyclodiphosphate + 2 Reduced ferredoxin <=> 1-Hydroxy-2-methyl-2-butenyl 4-diphosphate + H2O + 2 Oxidized ferredoxin (R08689, EC 1.17.7.1). Catalysed by (E)-4-hydroxy-3-methylbut-2-enyl-diphosphate synthase: ispG (SHEWBE_3654). Alternatively: 1-Hydroxy-2-methyl-2-butenyl 4-diphosphate + H2O + Oxidized flavodoxin <=> 2-C-Methyl-D-erythritol 2,4-cyclodiphosphate + Reduced flavodoxin (R10859, EC 1.17.7.3). Catalysed by (E)-4-hydroxy-3-methylbut-2-enyl-diphosphate synthase: ispG.
7) 1-Hydroxy-2-methyl-2-butenyl 4-diphosphate => Isopentenyl diphosphate. 1-Hydroxy-2-methyl-2-butenyl 4-diphosphate + 2 Reduced ferredoxin + 2 H+ <=> Isopentenyl diphosphate + 2 Oxidized ferredoxin + H2O (R05884, EC 1.17.7.4). Catalysed by 4-hydroxy-3-methylbut-2-en-1-yl diphosphate reductase: ispH (SHEWBE_1699).
8) Isopentenyl diphosphate <=> Dimethylallyl diphosphate. Reaction R01123. No gene is listed for this step.

[C10-C20 isoprenoid biosynthesis, bacteria (module M00364, partly present)]
1) Dimethylallyl diphosphate + Isopentenyl diphosphate => Geranyl diphosphate. Dimethylallyl diphosphate + Isopentenyl diphosphate <=> Diphosphate + Geranyl diphosphate (R01658, EC 2.5.1.1). Catalysed by farnesyl diphosphate synthase: ispA (SHEWBE_1832).
2) Geranyl diphosphate + Isopentenyl diphosphate => trans,trans-Farnesyl diphosphate. Geranyl diphosphate + Isopentenyl diphosphate <=> Diphosphate + trans,trans-Farnesyl diphosphate (R02003, EC 2.5.1.10). Catalysed by farnesyl diphosphate synthase: ispA.
3) trans,trans-Farnesyl diphosphate + Isopentenyl diphosphate => Geranylgeranyl diphosphate. Reaction R02061. No gene is listed for this step.

[Further reactions]
Acetyl-CoA <=> Acetoacetyl-CoA. 2 Acetyl-CoA <=> CoA + Acetoacetyl-CoA (R00238, EC 2.3.1.9). Catalysed by acetyl-CoA C-acetyltransferase: atoB (SHEWBE_2028).
trans-Anhydromevalonate 5-phosphate => Isopentenyl phosphate. trans-Anhydromevalonate 5-phosphate <=> Isopentenyl phosphate + CO2 (R12895, EC 4.1.1.126). Catalysed by flavin prenyltransferase: ubiX (SHEWBE_1240).
1-Hydroxy-2-methyl-2-butenyl 4-diphosphate => Dimethylallyl diphosphate. Dimethylallyl diphosphate + 2 Oxidized ferredoxin + H2O <=> 1-Hydroxy-2-methyl-2-butenyl 4-diphosphate + 2 Reduced ferredoxin + 2 H+ (R08210, EC 1.17.7.4). Catalysed by 4-hydroxy-3-methylbut-2-en-1-yl diphosphate reductase: ispH.
trans,trans-Farnesyl diphosphate => di-trans,poly-cis-Undecaprenyl diphosphate. trans,trans-Farnesyl diphosphate + 8 Isopentenyl diphosphate <=> di-trans,poly-cis-Undecaprenyl diphosphate + 8 Diphosphate (R06447, EC 2.5.1.31). Catalysed by undecaprenyl diphosphate synthase: ispU (SHEWBE_1933).
trans,trans-Farnesyl diphosphate => all-trans-Octaprenyl diphosphate. trans,trans-Farnesyl diphosphate + 5 Isopentenyl diphosphate <=> all-trans-Octaprenyl diphosphate + 5 Diphosphate (R09248, EC 2.5.1.90). Catalysed by octaprenyl-diphosphate synthase: ispB (SHEWBE_4230).
